A KEGG organism pathway
Organism: Canis lupus familiaris (dog) (Eukaryotes > Animals > Mammals > Carnivora)
Projected from a reference pathway through KEGG orthologs, so not all of it need apply to this organism.

Genes:
119873859: LOW QUALITY PROTEIN: heat shock cognate 71 kDa protein-like isoform X2 [K03283]
HSPA1A (403612): heat shock 70 kDa protein 1 [K03283]
474850: heat shock 70 kDa protein 1-like isoform X1 [K03283]
HSPA8 (479406): heat shock cognate 71 kDa protein [K03283]
HSPA2 (480355): heat shock 70kDa protein 2 [K03283]
607182: heat shock cognate 71 kDa protein-like [K03283]
SNW1 (480405): SNW domain-containing protein 1 [K06063]
PPIE (607232): peptidyl-prolyl cis-trans isomerase E [K09564; EC 5.2.1.8]
PPIH (606899): peptidyl-prolyl cis-trans isomerase H [K09567; EC 5.2.1.8]
PRPF19 (611552): pre-mRNA-processing factor 19 isoform X1 [K10599; EC 2.3.2.27]
100684393: LOW QUALITY PROTEIN: small nuclear ribonucleoprotein-associated proteins B and B' [K11086]
SNRPB (485806): small nuclear ribonucleoprotein-associated proteins B and B' [K11086]
SNRPD1 (480178): small nuclear ribonucleoprotein Sm D1 [K11087]
102152884: small nuclear ribonucleoprotein Sm D3-like [K11088]
SNRPD3 (607772): small nuclear ribonucleoprotein Sm D3 [K11088]
SNRPA (476454): U1 small nuclear ribonucleoprotein A [K11091]
490565: LOW QUALITY PROTEIN: U1 small nuclear ribonucleoprotein A-like [K11091]
608314: LOW QUALITY PROTEIN: U1 small nuclear ribonucleoprotein A-like isoform X5 [K11091]
100687940: LOW QUALITY PROTEIN: U2 small nuclear ribonucleoprotein A'-like isoform X2 [K11092]
SNRPA1 (607102): U2 small nuclear ribonucleoprotein A' [K11092]
100686524: LOW QUALITY PROTEIN: U2 small nuclear ribonucleoprotein B''-like [K11094]
SNRPB2 (477148): U2 small nuclear ribonucleoprotein B'' [K11094]
100856126: U1 small nuclear ribonucleoprotein C-like [K11095]
102153257: U1 small nuclear ribonucleoprotein C-like [K11095]
102154571: U1 small nuclear ribonucleoprotein C-like [K11095]
SNRPC (608109): U1 small nuclear ribonucleoprotein C [K11095]
SNRPD2 (100685983): small nuclear ribonucleoprotein Sm D2 [K11096]
SNRPE (100855941): small nuclear ribonucleoprotein E isoform X2 [K11097]
102153759: small nuclear ribonucleoprotein E-like [K11097]
100683542: LOW QUALITY PROTEIN: small nuclear ribonucleoprotein F-like [K11098]
100687510: small nuclear ribonucleoprotein F [K11098]
SNRPF (482609): small nuclear ribonucleoprotein F [K11098]
111098242: small nuclear ribonucleoprotein G-like [K11099]
SNRPG (612653): small nuclear ribonucleoprotein G [K11099]
SART1 (483721): U4/U6.U5 tri-snRNP-associated protein 1 isoform X1 [K11984]
102154474: U6 snRNA-associated Sm-like protein LSm2 [K12621]
LSM2 (474849): U6 snRNA-associated Sm-like protein LSm2 [K12621]
102154080: U6 snRNA-associated Sm-like protein LSm3 [K12622]
102154724: U6 snRNA-associated Sm-like protein LSm3 [K12622]
119865916: U6 snRNA-associated Sm-like protein LSm3 isoform X3 [K12622]
LSM3 (607248): U6 snRNA-associated Sm-like protein LSm3 [K12622]
LSM4 (609922): U6 snRNA-associated Sm-like protein LSm4 [K12623]
LSM5 (611686): U6 snRNA-associated Sm-like protein LSm5 [K12624]
LSM6 (612329): U6 snRNA-associated Sm-like protein LSm6 isoform X1 [K12625]
LSM7 (612170): U6 snRNA-associated Sm-like protein LSm7 [K12626]
LSM8 (475298): LSM8 homolog, U6 small nuclear RNA associated [K12627]
PRPF4 (474807): U4/U6 small nuclear ribonucleoprotein Prp4 isoform X2 [K12662]
PPIL1 (474891): peptidyl-prolyl cis-trans isomerase-like 1 [K12733; EC 5.2.1.8]
102151489: heterogeneous nuclear ribonucleoprotein A3-like [K12741]
HNRNPA1 (102152026): heterogeneous nuclear ribonucleoprotein A1 [K12741]
102156730: heterogeneous nuclear ribonucleoprotein A1-like isoform X3 [K12741]
119866566: heterogeneous nuclear ribonucleoprotein A3 isoform X8 [K12741]
119870156: LOW QUALITY PROTEIN: heterogeneous nuclear ribonucleoprotein A1-like [K12741]
119874304: heterogeneous nuclear ribonucleoprotein A1-like [K12741]
119881680: heterogeneous nuclear ribonucleoprotein A3 isoform X1 [K12741]
HNRNPA3 (608074): heterogeneous nuclear ribonucleoprotein A3 isoform X1 [K12741]
608117: heterogeneous nuclear ribonucleoprotein A1-like isoform X1 [K12741]
608729: heterogeneous nuclear ribonucleoprotein A1-like isoform X1 [K12741]
610488: heterogeneous nuclear ribonucleoprotein A3-like isoform X3 [K12741]
DDX46 (474685): probable ATP-dependent RNA helicase DDX46 isoform X1 [K12811; EC 5.6.2.7]
DDX39B (474839): DEAD (Asp-Glu-Ala-Asp) box polypeptide 39B [K12812; EC 5.6.2.7]
DHX16 (481706): pre-mRNA-splicing factor ATP-dependent RNA helicase DHX16 isoform X8 [K12813; EC 5.6.2.6]
DHX38 (479669): pre-mRNA-splicing factor ATP-dependent RNA helicase PRP16 [K12815; EC 5.6.2.6]
CDC40 (475025): pre-mRNA-processing factor 17 [K12816]
PRPF18 (477998): pre-mRNA-splicing factor 18 isoform X1 [K12817]
DHX8 (480507): ATP-dependent RNA helicase DHX8 [K12818; EC 5.6.2.6]
SLU7 (479308): pre-mRNA-splicing factor SLU7 isoform X1 [K12819]
DHX15 (488856): pre-mRNA-splicing factor ATP-dependent RNA helicase DHX15 [K12820; EC 5.6.2.6]
PRPF40A (476152): pre-mRNA-processing factor 40 homolog A isoform X7 [K12821]
PRPF40B (477615): pre-mRNA-processing factor 40 homolog B isoform X2 [K12821]
RBM25 (610314): RNA-binding protein 25 isoform X1 [K12822]
DDX5 (480472): probable ATP-dependent RNA helicase DDX5 [K12823; EC 5.6.2.7]
TCERG1 (478052): transcription elongation regulator 1 isoform X1 [K12824]
SF3A1 (477538): splicing factor 3A subunit 1 [K12825]
SF3A2 (612188): splicing factor 3A subunit 2 [K12826]
SF3A3 (475326): splicing factor 3A subunit 3 [K12827]
SF3B1 (488456): LOW QUALITY PROTEIN: splicing factor 3B subunit 1 isoform X1 [K12828]
SF3B2 (476015): splicing factor 3B subunit 2 isoform X3 [K12829]
SF3B3 (479659): splicing factor 3B subunit 3 [K12830]
SF3B4 (483177): splicing factor 3B subunit 4 [K12831]
SF3B5 (100856528): splicing factor 3B subunit 5 [K12832]
SF3B6 (475682): splicing factor 3B subunit 6 isoform X2 [K12833]
PHF5A (474489): PHD finger-like domain-containing protein 5A isoform X2 [K12834]
DDX42 (480479): ATP-dependent RNA helicase DDX42 isoform X1 [K12835; EC 5.6.2.7]
U2AF1L4 (476480): splicing factor U2AF 26 kDa subunit isoform X1 [K12836]
U2AF1 (478422): splicing factor U2AF 35 kDa subunit isoform X1 [K12836]
U2AF2 (100687048): splicing factor U2AF 65 kDa subunit isoform X2 [K12837]
PUF60 (607245): poly(U)-binding-splicing factor PUF60 isoform X2 [K12838]
SMNDC1 (477817): survival of motor neuron-related-splicing factor 30 isoform X1 [K12839]
RBM17 (478014): splicing factor 45 [K12840]
CHERP (610237): calcium homeostasis endoplasmic reticulum protein isoform X1 [K12841]
U2SURP (477103): U2 snRNP-associated SURP motif-containing protein isoform X2 [K12842]
PRPF3 (100855927): U4/U6 small nuclear ribonucleoprotein Prp3 isoform X8 [K12843]
PRPF31 (476389): U4/U6 small nuclear ribonucleoprotein Prp31 [K12844]
119870192: NHP2-like protein 1 [K12845]
SNU13 (474484): NHP2-like protein 1 isoform X2 [K12845]
609886: NHP2-like protein 1 [K12845]
SNRNP27 (474626): U4/U6.U5 small nuclear ribonucleoprotein 27 kDa protein [K12846]
USP39 (475767): U4/U6.U5 tri-snRNP-associated protein 2 [K12847]
ZMAT2 (607047): zinc finger matrin-type protein 2 [K12848]
PRPF38A (475350): pre-mRNA-splicing factor 38A [K12849]
PRPF38B (613001): pre-mRNA-splicing factor 38B isoform X1 [K12850]
EFTUD2 (490935): 116 kDa U5 small nuclear ribonucleoprotein component isoform X5 [K12852]
SNRNP200 (475742): U5 small nuclear ribonucleoprotein 200 kDa helicase isoform X1 [K12854; EC 5.6.2.6]
PRPF6 (477289): pre-mRNA-processing factor 6 isoform X3 [K12855]
PRPF8 (480651): pre-mRNA-processing-splicing factor 8 isoform X2 [K12856]
SNRNP40 (611914): U5 small nuclear ribonucleoprotein 40 kDa protein [K12857]
DDX23 (477624): probable ATP-dependent RNA helicase DDX23 [K12858; EC 5.6.2.7]
TXNL4A (476156): thioredoxin-like protein 4A isoform X1 [K12859]
CDC5L (474921): cell division cycle 5-like protein [K12860]
BCAS2 (475805): pre-mRNA-splicing factor SPF27 isoform X2 [K12861]
PLRG1 (612490): pleiotropic regulator 1 isoform X1 [K12862]
CWC15 (476768): spliceosome-associated protein CWC15 homolog [K12863]
CTNNBL1 (477224): beta-catenin-like protein 1 isoform X2 [K12864]
PQBP1 (480909): polyglutamine-binding protein 1 isoform X1 [K12865]
488929: LOW QUALITY PROTEIN: WW domain-binding protein 11 [K12866]
WBP11 (609794): WW domain-binding protein 11 [K12866]
XAB2 (484995): pre-mRNA-splicing factor SYF1 [K12867]
478183: pre-mRNA-splicing factor SYF2 isoform X2 [K12868]
478184: pre-mRNA-splicing factor SYF2 isoform X1 [K12868]
CRNKL1 (477137): crooked neck-like protein 1 [K12869]
ISY1 (484629): pre-mRNA-splicing factor ISY1 homolog [K12870]
CCDC12 (484785): coiled-coil domain-containing protein 12 [K12871]
102154981: pre-mRNA-splicing factor RBM22-like [K12872]
RBM22 (489184): pre-mRNA-splicing factor RBM22 [K12872]
111098753: protein BUD31 homolog [K12873]
BUD31 (479743): protein BUD31 homolog [K12873]
AQR (478251): RNA helicase aquarius [K12874]
ACIN1 (480247): apoptotic chromatin condensation inducer 1 [K12875]
RBM8A (475827): RNA binding motif protein 8A [K12876]
100684102: protein mago nashi homolog [K12877]
MAGOHB (477695): K12877 protein mago nashi [K12877]
MAGOH (479562): mago-nashi homolog, proliferation-associated (Drosophila) [K12877]
THOC1 (490529): THO complex 1 [K12878]
THOC2 (481042): THO complex 2 [K12879]
THOC3 (480781): THO complex 3 [K12880]
ALYREF (607948): Aly/REF export factor [K12881]
NCBP1 (474772): nuclear cap binding protein subunit 1, 80kDa [K12882]
NCBP2L (100684503): nuclear cap-binding protein subunit 2-like [K12883]
NCBP2 (478603): nuclear cap binding protein subunit 2, 20kDa [K12883]
474964: heterogeneous nuclear ribonucleoprotein C [K12884]
475399: heterogeneous nuclear ribonucleoprotein C isoform X6 [K12884]
480188: heterogeneous nuclear ribonucleoprotein C-like [K12884]
RBMX (481063): RNA-binding motif protein, X chromosome [K12885]
HNRNPK (100855638): heterogeneous nuclear ribonucleoprotein K [K12886]
HNRNPM (476725): heterogeneous nuclear ribonucleoprotein M isoform X1 [K12887]
HNRNPU (480100): heterogeneous nuclear ribonucleoprotein U isoform X1 [K12888]
PCBP1 (481417): poly(rC)-binding protein 1 [K12889]
491817: LOW QUALITY PROTEIN: poly(rC)-binding protein 1-like [K12889]
SRSF1 (609693): serine/arginine-rich splicing factor 1 [K12890]
SRSF2 (100856058): serine/arginine-rich splicing factor 2 [K12891]
SRSF3 (403687): serine/arginine-rich splicing factor 3 [K12892]
SRSF6 (403667): serine/arginine-rich splicing factor 6 isoform X1 [K12893]
SRSF4 (478160): serine/arginine-rich splicing factor 4 isoform X5 [K12893]
SRSF5 (490754): serine/arginine-rich splicing factor 5 isoform X1 [K12893]
SRSF7 (475730): serine/arginine-rich splicing factor 7 isoform X5 [K12896]
TRA2B (478663): transformer-2 protein homolog beta isoform X2 [K12897]
TRA2A (482358): transformer-2 protein homolog alpha isoform X2 [K12897]
490173: LOW QUALITY PROTEIN: serine/arginine-rich splicing factor 10-like [K12900]
SRSF10 (610494): serine/arginine-rich splicing factor 10 isoform X6 [K12900]
EIF4A3 (475922): eukaryotic translation initiation factor 4A3 [K13025; EC 5.6.2.7]
SF1 (476031): splicing factor 1 isoform X12 [K13095]
FUS (100856381): RNA-binding protein FUS isoform X1 [K13098]
GPKOW (480913): G-patch domain and KOW motifs-containing protein [K13101]
BUD13 (479429): BUD13 homolog isoform X1 [K13106]
RBMX2 (492135): RNA-binding motif protein, X-linked 2 [K13107]
SNIP1 (106557470): smad nuclear-interacting protein 1 isoform X1 [K13108]
THOC5 (477534): THO complex 5 [K13174]
102151333: THO complex subunit 6 homolog [K13175]
THOC6 (479871): THO complex 6 homolog (Drosophila) [K13175]
THOC7 (476567): THO complex 7 homolog (Drosophila) [K13176]
119864345: U1 spliceosomal RNA [K14276]
119864356: U1 spliceosomal RNA [K14276]
119867884: U1 spliceosomal RNA [K14276]
119869458: U1 spliceosomal RNA [K14276]
119869870: U1 spliceosomal RNA [K14276]
119872412: U1 spliceosomal RNA [K14276]
119872737: U1 spliceosomal RNA [K14276]
119873060: U1 spliceosomal RNA [K14276]
119873104: U1 spliceosomal RNA [K14276]
119873452: U1 spliceosomal RNA [K14276]
119873474: U1 spliceosomal RNA [K14276]
119874395: U1 spliceosomal RNA [K14276]
119866457: U2 spliceosomal RNA [K14277]
119866972: U2 spliceosomal RNA [K14277]
119867551: U2 spliceosomal RNA [K14277]
119867562: U2 spliceosomal RNA [K14277]
119867735: U2 spliceosomal RNA [K14277]
119869480: U2 spliceosomal RNA [K14277]
119869917: U2 spliceosomal RNA [K14277]
119870574: U2 spliceosomal RNA [K14277]
119872425: U2 spliceosomal RNA [K14277]
119873485: U2 spliceosomal RNA [K14277]
119874095: U2 spliceosomal RNA [K14277]
119875699: U2 spliceosomal RNA [K14277]
119876686: U2 spliceosomal RNA [K14277]
119864041: U4 spliceosomal RNA [K14278]
119864805: U4 spliceosomal RNA [K14278]
119866292: U4 spliceosomal RNA [K14278]
119866294: U4 spliceosomal RNA [K14278]
119867380: U4 spliceosomal RNA [K14278]
119868681: U4 spliceosomal RNA [K14278]
119868688: U4 spliceosomal RNA [K14278]
119870589: U4 spliceosomal RNA [K14278]
119872093: U4 spliceosomal RNA [K14278]
119872753: U4 spliceosomal RNA [K14278]
119872760: U4 spliceosomal RNA [K14278]
119874362: U4 spliceosomal RNA [K14278]
119866956: U5 spliceosomal RNA [K14279]
119866957: U5 spliceosomal RNA [K14279]
119869452: U5 spliceosomal RNA [K14279]
119869453: U5 spliceosomal RNA [K14279]
119872766: U5 spliceosomal RNA [K14279]
119873808: U5 spliceosomal RNA [K14279]
119874372: U5 spliceosomal RNA [K14279]
119864054: U6 spliceosomal RNA [K14280]
119864060: U6 spliceosomal RNA [K14280]
119864327: U6 spliceosomal RNA [K14280]
119864328: U6 spliceosomal RNA [K14280]
119864531: U6 spliceosomal RNA [K14280]
119864533: U6 spliceosomal RNA [K14280]
119864534: U6 spliceosomal RNA [K14280]
119864546: U6 spliceosomal RNA [K14280]
119864813: U6 spliceosomal RNA [K14280]
119864815: U6 spliceosomal RNA [K14280]
119864817: U6 spliceosomal RNA [K14280]
119865068: U6 spliceosomal RNA [K14280]
119865070: U6 spliceosomal RNA [K14280]
119865071: U6 spliceosomal RNA [K14280]
119865072: U6 spliceosomal RNA [K14280]
119865073: U6 spliceosomal RNA [K14280]
119865265: U6 spliceosomal RNA [K14280]
119865479: U6 spliceosomal RNA [K14280]
119865494: U6 spliceosomal RNA [K14280]
119865514: U6 spliceosomal RNA [K14280]
119865515: U6 spliceosomal RNA [K14280]
119866265: U6 spliceosomal RNA [K14280]
119866267: U6 spliceosomal RNA [K14280]
119866636: U6 spliceosomal RNA [K14280]
119866789: U6 spliceosomal RNA [K14280]
119866961: U6 spliceosomal RNA [K14280]
119866967: U6 spliceosomal RNA [K14280]
119867117: U6 spliceosomal RNA [K14280]
119867119: U6 spliceosomal RNA [K14280]
119867123: U6 spliceosomal RNA [K14280]
119867245: U6 spliceosomal RNA [K14280]
119867250: U6 spliceosomal RNA [K14280]
119867386: U6 spliceosomal RNA [K14280]
119867544: U6 spliceosomal RNA [K14280]
119867678: U6 spliceosomal RNA [K14280]
119867871: U6 spliceosomal RNA [K14280]
119867980: U6 spliceosomal RNA [K14280]
119868107: U6 spliceosomal RNA [K14280]
119868566: U6 spliceosomal RNA [K14280]
119868567: U6 spliceosomal RNA [K14280]
119868707: U6 spliceosomal RNA [K14280]
119868710: U6 spliceosomal RNA [K14280]
119869645: U6 spliceosomal RNA [K14280]
119869650: U6 spliceosomal RNA [K14280]
119869850: U6 spliceosomal RNA [K14280]
119869868: U6 spliceosomal RNA [K14280]
119869950: U6 spliceosomal RNA [K14280]
119869952: U6 spliceosomal RNA [K14280]
119869955: U6 spliceosomal RNA [K14280]
119869958: U6 spliceosomal RNA [K14280]
119871395: U6 spliceosomal RNA [K14280]
119871399: U6 spliceosomal RNA [K14280]
119871661: U6 spliceosomal RNA [K14280]
119872448: U6 spliceosomal RNA [K14280]
119872768: U6 spliceosomal RNA [K14280]
119872771: U6 spliceosomal RNA [K14280]
119872778: U6 spliceosomal RNA [K14280]
119872780: U6 spliceosomal RNA [K14280]
119873164: U6 spliceosomal RNA [K14280]
119873173: U6 spliceosomal RNA [K14280]
119873454: U6 spliceosomal RNA [K14280]
119873543: U6 spliceosomal RNA [K14280]
119873544: U6 spliceosomal RNA [K14280]
119873809: U6 spliceosomal RNA [K14280]
119873821: U6 spliceosomal RNA [K14280]
119874074: U6 spliceosomal RNA [K14280]
119874114: U6 spliceosomal RNA [K14280]
119874374: U6 spliceosomal RNA [K14280]
119874381: U6 spliceosomal RNA [K14280]
119874391: U6 spliceosomal RNA [K14280]
CASC3 (480528): cancer susceptibility candidate 3 [K14323]
RP9 (100685166): retinitis pigmentosa 9 protein [K19604]
KBTBD2 (482391): retinitis pigmentosa 9 protein [K19604]
SRSF9 (477510): serine/arginine-rich splicing factor 9 [K21123]
CWC25 (480536): pre-mRNA-splicing factor CWC25 [K28450]
YJU2 (611929): splicing factor YJU2 [K28527]

The pathway described above: Spliceosome - Canis lupus familiaris (dog)
KEGG pathway cfa03040
Class: Genetic Information Processing > Transcription

After transcription, eukaryotic mRNA precursors contain protein-coding exons and noncoding introns. In the following splicing, introns are excised and exons are joined by a macromolecular complex, the spliceosome. The standard spliceosome is made up of five small nuclear ribonucleoproteins (snRNPs), U1, U2, U4, U5, and U6 snRNPs, and several spliceosome-associated proteins (SAPs). Spliceosomes are not a simple stable complex, but a dynamic family of particles that assemble on the mRNA precursor and help fold it into a conformation that allows transesterification to proceed. Various spliceosome forms (e.g. A-, B- and C-complexes) have been identified.
